# Terpenoid backbone biosynthesis - Stenotrophomonas maltophilia K279a
KEGG pathway sml00900
Organism: Stenotrophomonas maltophilia K279a (Prokaryotes > Bacteria > other Gammaproteobacteria > Stenotrophomonas)
Derived from the reference map by orthology, which does not show that the pathway is active here.
Class: Metabolism > Metabolism of terpenoids and polyketides

Terpenoids, also known as isoprenoids, are a large class of natural products consisting of isoprene (C5) units. There are two biosynthetic pathways, the mevalonate pathway and the non-mevalonate pathway or the MEP/DOXP pathway, for the terpenoid building blocks: isopentenyl diphosphate (IPP) and dimethylallyl diphosphate (DMAPP). The action of prenyltransferases then generates higher-order building blocks: geranyl diphosphate (GPP), farsenyl diphosphate (FPP), and geranylgeranyl diphosphate (GGPP), which are the precursors of monoterpenoids (C10), sesquiterpenoids (C15), and diterpenoids (C20), respectively. Condensation of these building blocks gives rise to the precursors of sterols (C30) and carotenoids (C40). The MEP/DOXP pathway is absent in higher animals and fungi, but in green plants the MEP/DOXP and mevalonate pathways co-exist in separate cellular compartments. The MEP/DOXP pathway, operating in the plastids, is responsible for the formation of essential oil monoterpenes and linalyl acetate, some sesquiterpenes, diterpenes, and carotenoids and phytol. The mevalonate pathway, operating in the cytosol, gives rise to triterpenes, sterols, and most sesquiterpenes.

[C5 isoprenoid biosynthesis, non-mevalonate pathway (module M00096, partly present)]
1. D-Glyceraldehyde 3-phosphate + Pyruvate <=> 1-Deoxy-D-xylulose 5-phosphate. Pyruvate + D-Glyceraldehyde 3-phosphate <=> 1-Deoxy-D-xylulose 5-phosphate + CO2 (R05636, EC 2.2.1.7). Catalysed by 1-deoxy-D-xylulose-5-phosphate synthase: dxs (Smlt3355).
2. 1-Deoxy-D-xylulose 5-phosphate => 2-C-Methyl-D-erythritol 4-phosphate. 2-C-Methyl-D-erythritol 4-phosphate + NADP+ <=> 1-Deoxy-D-xylulose 5-phosphate + NADPH + H+ (R05688, EC 1.1.1.267). Catalysed by 1-deoxy-D-xylulose-5-phosphate reductoisomerase: dxr (Smlt1500).
3. 2-C-Methyl-D-erythritol 4-phosphate => 4-(Cytidine 5'-diphospho)-2-C-methyl-D-erythritol. 2-C-Methyl-D-erythritol 4-phosphate + CTP <=> 4-(Cytidine 5'-diphospho)-2-C-methyl-D-erythritol + Diphosphate (R05633, EC 2.7.7.60). Catalysed by 2-C-methyl-D-erythritol 4-phosphate cytidylyltransferase: ispD (Smlt1717).
4. 4-(Cytidine 5'-diphospho)-2-C-methyl-D-erythritol => 2-Phospho-4-(cytidine 5'-diphospho)-2-C-methyl-D-erythritol. 4-(Cytidine 5'-diphospho)-2-C-methyl-D-erythritol + ATP <=> 2-Phospho-4-(cytidine 5'-diphospho)-2-C-methyl-D-erythritol + ADP (R05634, EC 2.7.1.148). Catalysed by 4-diphosphocytidyl-2-C-methyl-D-erythritol kinase: ipk (Smlt0874).
5. 2-Phospho-4-(cytidine 5'-diphospho)-2-C-methyl-D-erythritol => 2-C-Methyl-D-erythritol 2,4-cyclodiphosphate. 2-Phospho-4-(cytidine 5'-diphospho)-2-C-methyl-D-erythritol <=> 2-C-Methyl-D-erythritol 2,4-cyclodiphosphate + CMP (R05637, EC 4.6.1.12). Catalysed by 2-C-methyl-D-erythritol 2,4-cyclodiphosphate synthase: ispF (Smlt1718).
6. 2-C-Methyl-D-erythritol 2,4-cyclodiphosphate => 1-Hydroxy-2-methyl-2-butenyl 4-diphosphate. 2-C-Methyl-D-erythritol 2,4-cyclodiphosphate + 2 Reduced ferredoxin <=> 1-Hydroxy-2-methyl-2-butenyl 4-diphosphate + H2O + 2 Oxidized ferredoxin (R08689, EC 1.17.7.1). Catalysed by (E)-4-hydroxy-3-methylbut-2-enyl-diphosphate synthase: Smlt1786. Alternatively: 1-Hydroxy-2-methyl-2-butenyl 4-diphosphate + H2O + Oxidized flavodoxin <=> 2-C-Methyl-D-erythritol 2,4-cyclodiphosphate + Reduced flavodoxin (R10859, EC 1.17.7.3). Catalysed by (E)-4-hydroxy-3-methylbut-2-enyl-diphosphate synthase: Smlt1786.
7. 1-Hydroxy-2-methyl-2-butenyl 4-diphosphate => Isopentenyl diphosphate. 1-Hydroxy-2-methyl-2-butenyl 4-diphosphate + 2 Reduced ferredoxin + 2 H+ <=> Isopentenyl diphosphate + 2 Oxidized ferredoxin + H2O (R05884, EC 1.17.7.4). Catalysed by 4-hydroxy-3-methylbut-2-en-1-yl diphosphate reductase: ispH (Smlt1342).
8. Isopentenyl diphosphate <=> Dimethylallyl diphosphate. Reaction R01123. No gene is listed for this step.

[C10-C20 isoprenoid biosynthesis, bacteria (module M00364, partly present)]
1. Dimethylallyl diphosphate + Isopentenyl diphosphate => Geranyl diphosphate. Dimethylallyl diphosphate + Isopentenyl diphosphate <=> Diphosphate + Geranyl diphosphate (R01658, EC 2.5.1.1). Catalysed by farnesyl diphosphate synthase: ispA (Smlt3467).
2. Geranyl diphosphate + Isopentenyl diphosphate => trans,trans-Farnesyl diphosphate. Geranyl diphosphate + Isopentenyl diphosphate <=> Diphosphate + trans,trans-Farnesyl diphosphate (R02003, EC 2.5.1.10). Catalysed by farnesyl diphosphate synthase: ispA.
3. trans,trans-Farnesyl diphosphate + Isopentenyl diphosphate => Geranylgeranyl diphosphate. Reaction R02061. No gene is listed for this step.

[Further reactions]
  Acetyl-CoA <=> Acetoacetyl-CoA. 2 Acetyl-CoA <=> CoA + Acetoacetyl-CoA (R00238, EC 2.3.1.9). Catalysed by acetyl-CoA C-acetyltransferase: fadI (Smlt0164), Smlt3525.
  1-Hydroxy-2-methyl-2-butenyl 4-diphosphate => Dimethylallyl diphosphate. Dimethylallyl diphosphate + 2 Oxidized ferredoxin + H2O <=> 1-Hydroxy-2-methyl-2-butenyl 4-diphosphate + 2 Reduced ferredoxin + 2 H+ (R08210, EC 1.17.7.4). Catalysed by 4-hydroxy-3-methylbut-2-en-1-yl diphosphate reductase: ispH.
  trans,trans-Farnesyl diphosphate => di-trans,poly-cis-Undecaprenyl diphosphate. trans,trans-Farnesyl diphosphate + 8 Isopentenyl diphosphate <=> di-trans,poly-cis-Undecaprenyl diphosphate + 8 Diphosphate (R06447, EC 2.5.1.31). Catalysed by undecaprenyl diphosphate synthase: uppS (Smlt1502).
  trans,trans-Farnesyl diphosphate => all-trans-Octaprenyl diphosphate. trans,trans-Farnesyl diphosphate + 5 Isopentenyl diphosphate <=> all-trans-Octaprenyl diphosphate + 5 Diphosphate (R09248, EC 2.5.1.90). Catalysed by octaprenyl-diphosphate synthase: ispB (Smlt1173).

[Compounds on the reference map, across all species]
Pyruvate; Acetyl-CoA; D-Glyceraldehyde 3-phosphate; Isopentenyl diphosphate; Dimethylallyl diphosphate; Acetoacetyl-CoA; Geranyl diphosphate; Geranylgeranyl diphosphate; (S)-3-Hydroxy-3-methylglutaryl-CoA; (R)-Mevalonate; trans,trans-Farnesyl diphosphate; (R)-5-Phosphomevalonate; (2E,6E)-Farnesol; (R)-5-Diphosphomevalonate; all-trans-Hexaprenyl diphosphate; cis-1,4-Polyisoprene; 2-trans,6-trans-Farnesal; all-trans-Nonaprenyl diphosphate; all-trans-Octaprenyl diphosphate; all-trans-Heptaprenyl diphosphate; Protein C-terminal S-farnesyl-L-cysteine; di-trans,poly-cis-Undecaprenyl diphosphate; Protein C-terminal S-farnesyl-L-cysteine methyl ester; Phytyl diphosphate; ditrans,polycis-Polyprenyl diphosphate; Polyprenol; 2-C-Methyl-D-erythritol 4-phosphate; 4-(Cytidine 5'-diphospho)-2-C-methyl-D-erythritol; 2-Phospho-4-(cytidine 5'-diphospho)-2-C-methyl-D-erythritol; 1-Deoxy-D-xylulose 5-phosphate; 2-C-Methyl-D-erythritol 2,4-cyclodiphosphate; 1-Hydroxy-2-methyl-2-butenyl 4-diphosphate; Isoprene; 2-cis,6-trans-Farnesyl diphosphate; all-trans-Decaprenyl diphosphate; trans,octacis-Decaprenyl diphosphate; Farnesylcysteine; 2-cis,6-cis-Farnesyl diphosphate; tritrans,heptacis-Undecaprenyl diphosphate; trans,polycis-Polyprenyl diphosphate; S-Farnesyl protein; trans,trans-Farnesyl phosphate; Isopentenyl phosphate; (R)-Mevalonate 3-phosphate; (R)-Mevalonate 3,5-bisphosphate; trans-Anhydromevalonate 5-phosphate

[Related pathways]
  Glycolysis / Gluconeogenesis; Ubiquinone and other terpenoid-quinone biosynthesis; Cysteine and methionine metabolism
